Organism: Microbacterium endophyticum. Proteins placed by automatic annotation (unreviewed entries).

Sub-pathway: heme O from protoheme
Step 1 of 1: heme o synthase (EC 2.5.1.141). Genes: ctaB (FHX49_002349, A0A7W4YN17)
  heme b + (2E,6E)-farnesyl diphosphate + H2O = Fe(II)-heme o + diphosphate [RHEA:28070]

Pathway: heme O biosynthesis (porphyrin-containing compound metabolism) in Microbacterium endophyticum.
